MapMan bin: Solute transport > primary active transport > P-type ATPase superfamily > P2 family > P2B-type calcium cation-transporting ATPase (ACA)
Species: Triticum turgidum
Database: MapMan bin assignment (PLAZA 5.0)
Identifier: 24.1.2.2.2
Parent bin: Solute transport > primary active transport > P-type ATPase superfamily > P2 family

Genes assigned to this bin (22):
TRITD3Av1G262270, TRITD1Av1G194460, TRITD4Bv1G153740, TRITD5Av1G104520, TRITD5Av1G163710, TRITD6Bv1G067420, TRITD3Bv1G256650, TRITD5Bv1G155160, TRITD1Bv1G175700, TRITD1Av1G187090, TRITD5Av1G034850, TRITD2Av1G250990, TRITD7Av1G098190, TRITD2Bv1G212920, TRITD7Bv1G071960, TRITD6Av1G057110, TRITD5Bv1G085820, TRITD4Av1G176240, TRITD1Bv1G185210, TRITD4Av1G017100, TRITD4Bv1G027370, TRITD5Bv1G032580
